Organism: Saccharum spontaneum
Source: MapMan bin assignment (PLAZA 5.0)

Genes assigned to this bin (12):
Sspon.01G0021480-2C, Sspon.06G0030490-1C, Sspon.01G0044510-1B, Sspon.01G0021480-1A, Sspon.01G0021480-1P, Sspon.05G0006100-1A, Sspon.05G0024240-1B, Sspon.05G0024240-2C, Sspon.06G0011320-2B, Sspon.06G0011320-1P, Sspon.06G0011320-2P, Sspon.05G0024240-3D

MapMan bin: Lipid metabolism > sphingolipid biosynthesis > sphingoid long-chain base kinase
Identifier: 5.4.8
Parent bin: Lipid metabolism > sphingolipid biosynthesis
